Organism: Fusarium gaditjirri. Proteins placed by automatic annotation (unreviewed entries).

Sub-pathway: D-glucuronate from myo-inositol
Step 1 of 1: inositol oxygenase (EC 1.13.99.1). Genes: FGADI_8568 (A0A8H4WTY7)
  myo-inositol + O2 = D-glucuronate + H2O + H(+) [RHEA:23696]

Not placed at a step:
Other members. Genes: FGADI_3064 (A0A8H4TGL5)

Pathway: myo-inositol degradation into D-glucuronate (polyol metabolism) in Fusarium gaditjirri.
